One subsystem of 293424.21 (emmamglass/bacterialvaginosis_interactions), a genome-scale metabolic model of uncultured Gardnerella sp.: 3 reactions and 3 genes.
The model file names no subsystems; reactions are grouped by the subsystem or pathway that their identifiers have in BiGG, VMH, KEGG or MetaCyc, so a group may be only a fragment of its pathway.
The model names genes by KEGG entries, such as dex:HWD60_13890. These are probably homologs, not this organism's own genes.

reaction | equation | compartment | EC | gene rule | PMID
3-Hydroxypropionyl-CoA hydro-lyase | 3-Hydroxypropanoyl-CoA <-> Acrylyl-CoA + H2O | cytosol | 4.2.1.116, 4.2.1.17 | dex:HWD60_13890 | -
L-Aspartate 1-Carboxy-Lyase (Beta-Alanine-Forming) | L-Aspartate + H+ -> beta-Alanine + CO2 | cytosol | 4.1.1.11, 4.1.1.15 | mme:Marme_2120 | -
3-Aminopropanoate:2-oxoglutarate aminotransferase | 2-Oxoglutarate + beta-Alanine <-> 3-Oxopropanoate + L-Glutamate | cytosol | 2.6.1.19, 2.6.1.55 | lre:Lreu_0199 | -

Genes: lre:Lreu_0199, dex:HWD60_13890, mme:Marme_2120

Subsystem: beta-Alanine metabolism